MapMan bin: Lipid metabolism > lipid degradation > sphingolipid degradation > sphingosine-1-phosphate lyase
Species: Calamus simplicifolius
Database: MapMan bin assignment (PLAZA 5.0)
Identifier: 5.7.5.4
Parent bin: Lipid metabolism > lipid degradation > sphingolipid degradation

Genes assigned to this bin (1):
- CALSI_Maker00041559
